# DNA replication - Drosophila grimshawi
KEGG pathway dgr03030
Organism: Drosophila grimshawi (Eukaryotes > Animals > Insects > Diptera)
The steps and any description are KEGG's general ones. This genome's genes are matched to them by orthology.
Class: Genetic Information Processing > Replication and repair

A complex network of interacting proteins and enzymes is required for DNA replication. Generally, DNA replication follows a multistep enzymatic pathway. At the DNA replication fork, a DNA helicase (DnaB or MCM complex) precedes the DNA synthetic machinery and unwinds the duplex parental DNA in cooperation with the SSB or RPA. On the leading strand, replication occurs continuously in a 5 to 3 direction, whereas on the lagging strand, DNA replication occurs discontinuously by synthesis and joining of short Okazaki fragments. In prokaryotes, the leading strand replication apparatus consists of a DNA polymerase (pol III core), a sliding clamp (beta), and a clamp loader (gamma delta complex). The DNA primase (DnaG) is needed to form RNA primers. Normally, during replication of the lagging-strand DNA template, an RNA primer is removed either by an RNase H or by the 5 to 3 exonuclease activity of DNA pol I, and the DNA ligase joins the Okazaki fragments. In eukaryotes, three DNA polymerases (alpha, delta, and epsilon) have been identified. DNA primase forms a permanent complex with DNA polymerase alpha. PCNA and RFC function as a clamp and a clamp loader. FEN 1 and RNase H1 remove the RNA from the Okazaki fragments and DNA ligase I joins the DNA.

Genes:
- mtSSB (6563158): single-stranded DNA-binding protein, mitochondrial [K03111]
- rnh1 (116805044): ribonuclease H1 [K03469; EC 3.1.26.4]
- RpA-70 (6563395): replication protein
- PCNA2 (6566898): proliferating cell nuclear antigen 2 [K04802]
- PCNA (6568728): proliferating cell nuclear antigen [K04802]
- Dna2 (6562562): DNA replication ATP-dependent helicase/nuclease DNA2 [K10742; EC 5.6.2.3, 3.1.-.-]
- Fen1 (6560870): flap endonuclease 1 [K04799; EC 3.1.-.-]
- DNApol-alpha180 (6568506): DNA polymerase alpha catalytic subunit isoform X1 [K02320; EC 2.7.7.7]
- DNApol-alpha73 (6568511): DNA polymerase alpha subunit [K02321]
- DNApol-alpha50 (6558091): DNA primase small subunit [K02684; EC 2.7.7.102]
- Prim2 (6556585): DNA primase large subunit [K02685]
- PolD1 (6557025): DNA polymerase delta catalytic subunit [K02327; EC 2.7.7.7]
- PolD2 (6558369): DNA polymerase delta subunit 2 [K02328]
- PolD3 (6562236): DNA polymerase delta subunit 3 [K03504]
- DNApol-epsilon255 (6567304): DNA polymerase epsilon catalytic subunit 1 [K02324; EC 2.7.7.7]
- DNApol-epsilon58 (6557372): DNA polymerase epsilon subunit 2 [K02325; EC 2.7.7.7]
- Chrac-14 (6561414): DNA polymerase epsilon subunit 3 [K02326; EC 2.7.7.7]
- PolE4 (6559562): DNA polymerase epsilon subunit 4 [K03506; EC 2.7.7.7]
- Mcm2 (6569814): DNA replication licensing factor Mcm2 [K02540; EC 5.6.2.3]
- Mcm3 (6566144): DNA replication licensing factor Mcm3 [K02541; EC 5.6.2.3]
- dpa (6560713): DNA replication licensing factor MCM4 [K02212; EC 5.6.2.3]
- Mcm5 (6563782): DNA replication licensing factor Mcm5 [K02209; EC 5.6.2.3]
- Mcm6 (6566112): DNA replication licensing factor Mcm6 [K02542; EC 5.6.2.3]
- Mcm7 (6557140): DNA replication licensing factor Mcm7 [K02210; EC 5.6.2.3]
- RPA2 (6566893): replication protein [K10739]
- RPA3 (6565853): replication protein [K10740]
- Gnf1 (6567551): replication factor [K10754]
